# Amino sugar and nucleotide sugar metabolism - Kitasatospora purpeofusca
KEGG pathway kpur00520
Organism: Kitasatospora purpeofusca (Prokaryotes > Bacteria > Actinomycetota > Kitasatospora)
Projected from a reference pathway through KEGG orthologs, so not all of it need apply to this organism.
Only part of this genome's gene assignments is listed here.
Class: Metabolism > Glycan biosynthesis and metabolism

[UDP-Glc biosynthesis, Glc => UDP-Glc (module M00549, complete in this genome)]
1) alpha-D-Glucose => alpha-D-Glucose 6-phosphate. ATP + alpha-D-Glucose <=> ADP + alpha-D-Glucose 6-phosphate (R01786, EC 2.7.1.2). Catalysed by glucokinase: ACFCLZ_04955, ACFCLZ_06370. Alternatively: Polyphosphate + alpha-D-Glucose <=> Polyphosphate + alpha-D-Glucose 6-phosphate (R02189, EC 2.7.1.63). Catalysed by polyphosphate glucokinase: ppgK (ACFCLZ_16255).
2) alpha-D-Glucose 6-phosphate <=> D-Glucose 1-phosphate. D-Glucose 1-phosphate <=> alpha-D-Glucose 6-phosphate (R00959, EC 5.4.2.2). Catalysed by phosphoglucomutase: pgm (ACFCLZ_35840).
3) D-Glucose 1-phosphate <=> UDP-glucose. UTP + D-Glucose 1-phosphate <=> Diphosphate + UDP-glucose (R00289, EC 2.7.7.9). Catalysed by UTP--glucose-1-phosphate uridylyltransferase: galU (ACFCLZ_16920).

[UDP-GlcNAc biosynthesis, prokaryotes, Fru-6P => UDP-GlcNAc (module M00909, complete in this genome)]
1) D-Fructose 6-phosphate => D-Glucosamine 6-phosphate. Reaction R00768.
2) D-Glucosamine 6-phosphate <=> alpha-D-Glucosamine 1-phosphate. Reaction R02060.
3) alpha-D-Glucosamine 1-phosphate => N-Acetyl-alpha-D-glucosamine 1-phosphate. Acetyl-CoA + alpha-D-Glucosamine 1-phosphate <=> CoA + N-Acetyl-alpha-D-glucosamine 1-phosphate (R05332, EC 2.3.1.157). Catalysed by bifunctional UDP-N-acetylglucosamine pyrophosphorylase / glucosamine-1-phosphate N-acetyltransferase: glmU (ACFCLZ_16730).
4) N-Acetyl-alpha-D-glucosamine 1-phosphate => UDP-N-acetyl-alpha-D-glucosamine. UTP + N-Acetyl-alpha-D-glucosamine 1-phosphate <=> Diphosphate + UDP-N-acetyl-alpha-D-glucosamine (R00416, EC 2.7.7.23). Catalysed by bifunctional UDP-N-acetylglucosamine pyrophosphorylase / glucosamine-1-phosphate N-acetyltransferase: glmU.

[Further reactions]
  UDP-N-acetyl-alpha-D-glucosamine <=> UDP-N-acetyl-D-mannosamine (R00420, EC 5.1.3.14). Catalysed by UDP-N-acetylglucosamine 2-epimerase (non-hydrolysing): wecB (ACFCLZ_13430), wecB (ACFCLZ_33845).
  Chitin => N-Acetyl-D-glucosamine. Chitin + H2O <=> N-Acetyl-D-glucosamine + Chitin (R01206, EC 3.2.1.14). Catalysed by chitinase: ACFCLZ_26420.
  N-Acetyl-D-glucosamine => N-Acetyl-D-glucosamine 6-phosphate. Protein N(pi)-phospho-L-histidine + N-Acetyl-D-glucosamine <=> Protein histidine + N-Acetyl-D-glucosamine 6-phosphate (R05199, EC 2.7.1.193). Catalysed by sugar PTS system EIIA component: ACFCLZ_32465.
  Chitin => Chitobiose. Chitin + H2O <=> Chitobiose + Chitin (R02334, EC 3.2.1.14). Catalysed by chitinase: ACFCLZ_26420.
  Chitobiose => N-Acetyl-D-glucosamine. Chitobiose + H2O <=> 2 N-Acetyl-D-glucosamine (R00022, EC 3.2.1.52). Catalysed by hexosaminidase: ACFCLZ_06630.
  N-Acetylmuramic acid 6-phosphate <=> N-Acetyl-D-glucosamine 6-phosphate. (R)-Lactate + N-Acetyl-D-glucosamine 6-phosphate <=> N-Acetylmuramic acid 6-phosphate + H2O (R08555, EC 4.2.1.126). Catalysed by N-acetylmuramic acid 6-phosphate etherase: murQ (ACFCLZ_03275).
  N-Acetylmuramate => N-Acetylmuramic acid 6-phosphate. N-Acetylmuramate + Protein N(pi)-phospho-L-histidine <=> N-Acetylmuramic acid 6-phosphate + Protein histidine (R08559, EC 2.7.1.192). Catalysed by sugar PTS system EIIA component: ACFCLZ_32465.
  alpha-D-Glucose 6-phosphate <=> beta-D-Fructose 6-phosphate (R02740, EC 5.3.1.9). Catalysed by glucose-6-phosphate isomerase: pgi (ACFCLZ_25145).
  alpha-D-Glucose 6-phosphate <=> D-Fructose 6-phosphate (R13199, EC 5.3.1.9). Catalysed by glucose-6-phosphate isomerase: pgi.
  D-Glucose => alpha-D-Glucose 6-phosphate. Protein N(pi)-phospho-L-histidine + D-Glucose <=> Protein histidine + alpha-D-Glucose 6-phosphate (R02738, EC 2.7.1.199). Catalysed by sugar PTS system EIIA component: ACFCLZ_32465.

[Modules complete in this genome]
  UDP-Glc biosynthesis, Glc => UDP-Glc (M00549)
  UDP-GlcNAc biosynthesis, prokaryotes, Fru-6P => UDP-GlcNAc (M00909)
  UDP-MurNAc biosynthesis, Fru-6P => UDP-MurNAc (M00995)
